Other glycan degradation - Elizabethkingia ursingii
KEGG pathway ego00511
Organism: Elizabethkingia ursingii (Prokaryotes > Bacteria > Bacteroidota > Elizabethkingia)
Genes are placed on KEGG's reference pathway by orthology. The organism may not use every step.
Class: Metabolism > Glycan biosynthesis and metabolism

## Genes
BBD34_02205: beta-galactosidase [K01190; EC 3.2.1.23]
BBD34_07070: beta-galactosidase [K01190; EC 3.2.1.23]
BBD34_07690: beta-galactosidase [K01190; EC 3.2.1.23]
BBD34_01440: beta-N-acetylhexosaminidase [K12373; EC 3.2.1.52]
BBD34_10635: beta-N-acetylglucosaminidase [K12373; EC 3.2.1.52]
BBD34_15395: beta-N-acetylhexosaminidase [K12373; EC 3.2.1.52]
BBD34_17350: beta-N-acetylhexosaminidase [K12373; EC 3.2.1.52]
BBD34_15425: beta-mannosidase [K01192; EC 3.2.1.25]
BBD34_03275: alpha-1,3/4-fucosidase [K01206; EC 3.2.1.51]
BBD34_06365: alpha-L-fucosidase [K01206; EC 3.2.1.51]
BBD34_09395: alpha-L-fucosidase [K01206; EC 3.2.1.51]
BBD34_15435: alpha-L-fucosidase [K01206; EC 3.2.1.51]
BBD34_19085: alpha-L-fucosidase [K01206; EC 3.2.1.51]
BBD34_07040: hypothetical protein [K15923; EC 3.2.1.51]
BBD34_13060: hypothetical protein [K15923; EC 3.2.1.51]
BBD34_15400: glycosylasparaginase [K01444; EC 3.5.1.26]
BBD34_07875: glycoside hydrolase
